One subsystem of Photobacterium_phosphoreum_MAG_01__testmultiplegenomes_RAST_fbamodel_SEED_model (TheMEMOLab/SalmonMicrobialGenomeAtlas_SMGA), a genome-scale metabolic model of Photobacterium phosphoreum: 8 reactions and 4 genes.
The model file names no subsystems; reactions are grouped by the subsystem or pathway that their identifiers have in BiGG, VMH, KEGG or MetaCyc, so a group may be only a fragment of its pathway.

1. (3R)-3-Hydroxybutanoyl-[acyl-carrier-protein] hydro-lyase, EC 2.3.1.85, 2.3.1.86, 4.2.1.58
   (R)-3-Hydroxyoctanoyl-[acyl-carrier protein] <-> H2O + (2E)-Octenoyl-[acp]  (cytosol_0)
   Genes: Photobacterium_phosphoreum_MAG_01__testmultiplegenomes.RAST.CDS.529

2. (3R)-3-Hydroxybutanoyl-[acyl-carrier-protein] hydro-lyase, EC 4.2.1.58
   (R)-3-Hydroxybutanoyl-[acyl-carrier protein] <-> H2O + But-2-enoyl-[acyl-carrier protein]  (cytosol_0)
   Genes: Photobacterium_phosphoreum_MAG_01__testmultiplegenomes.RAST.CDS.529

3. (3R)-3-Hydroxybutanoyl-[acyl-carrier-protein] hydro-lyase, EC 2.3.1.85, 2.3.1.86, 4.2.1.58
   D-3-Hydroxyhexanoyl-[acp] <-> H2O + (2E)-Hexenoyl-[acp]  (cytosol_0)
   Genes: Photobacterium_phosphoreum_MAG_01__testmultiplegenomes.RAST.CDS.529

4. Palmitate:CoA ligase (AMP-forming), EC 6.2.1.3
   ATP + CoA + Palmitate -> PPi + AMP + H+ + Palmitoyl-CoA  (cytosol_0)
   Genes: Photobacterium_phosphoreum_MAG_01__testmultiplegenomes.RAST.CDS.1089

5. (3R)-3-Hydroxybutanoyl-[acyl-carrier-protein] hydro-lyase, EC 2.3.1.85, 2.3.1.86, 4.2.1.58
   D-3-Hydroxydodecanoyl-[acp] <-> H2O + (2E)-Dodecenoyl-[acp]  (cytosol_0)
   Genes: Photobacterium_phosphoreum_MAG_01__testmultiplegenomes.RAST.CDS.529

6. Acetyl-CoA:carbon-dioxide ligase (ADP-forming), EC 6.4.1.2
   ATP + Acetyl-CoA + H2CO3 -> ADP + Phosphate + H+ + Malonyl-CoA  (cytosol_0)
   Genes: Photobacterium_phosphoreum_MAG_01__testmultiplegenomes.RAST.CDS.534 or Photobacterium_phosphoreum_MAG_01__testmultiplegenomes.RAST.CDS.615

7. Malonyl CoA acyl carrier protein S malonyltransferase, EC 2.3.1.39, 2.3.1.85, 2.3.1.86
   H+ + Malonyl-CoA + ACP -> CoA + Malonyl-acyl-carrierprotein-  (cytosol_0)
   Genes: unknown gene

8. (3R)-3-Hydroxypalmitoyl-[acyl-carrier-protein] hydro-lyase, EC 2.3.1.85, 2.3.1.86, 4.2.1.61
   R-3-hydroxypalmitoyl-acyl-carrierprotein- <-> H2O + (2E)-Hexadecenoyl-[acp]  (cytosol_0)
   Genes: Photobacterium_phosphoreum_MAG_01__testmultiplegenomes.RAST.CDS.529

Subsystem: Fatty acid biosynthesis